Fatty acid biosynthesis in Alcaligenes pakistanensis

Class: Lipid metabolism. Proteins placed by automatic annotation (unreviewed entries).

Member: enoyl-[acyl-carrier-protein] reductase (NADH) (EC 1.3.1.9). Genes: fabI (GCM10010096_19420, A0A8H9II16)
  a 2,3-saturated acyl-[ACP] + NAD(+) = a (2E)-enoyl-[ACP] + NADH + H(+) [RHEA:10240]
Member: beta-ketoacyl-[acyl-carrier-protein] synthase III (EC 2.3.1.180). Genes: fabH (GCM10010096_07150, A0A8H9IGY6)
  malonyl-[ACP] + acetyl-CoA + H(+) = 3-oxobutanoyl-[ACP] + CO2 + CoA [RHEA:12080]
Member: 3-oxoacyl-[acyl-carrier-protein] reductase (EC 1.1.1.100). Genes: fabG (GCM10010096_07130, A0A8H9IFK4), GCM10010096_23990 (A0A8H9M0Y2)
  a (3R)-hydroxyacyl-[ACP] + NADP(+) = a 3-oxoacyl-[ACP] + NADPH + H(+) [RHEA:17397]
Member: beta-ketoacyl-[acyl-carrier-protein] synthase I (EC 2.3.1.41); beta-ketoacyl-[acyl-carrier-protein] synthase II (EC 2.3.1.179). Genes: fabF (GCM10010096_07110, A0A8H9IFL3)
  a fatty acyl-[ACP] + malonyl-[ACP] + H(+) = a 3-oxoacyl-[ACP] + holo-[ACP] + CO2 [RHEA:22836]
  (9Z)-hexadecenoyl-[ACP] + malonyl-[ACP] + H(+) = 3-oxo-(11Z)-octadecenoyl-[ACP] + holo-[ACP] + CO2 [RHEA:55040]
Other members. Genes: acpP (GCM10010096_07120, A0A8H9IFQ6), fabE (GCM10010096_20210, A0A8H9IPB3)
